FMN biosynthesis in Weissella thailandensis

Class: Cofactor biosynthesis. Proteins placed by automatic annotation (unreviewed entries).

Sub-pathway: FMN from riboflavin (ATP route)
Step 1 of 1: riboflavin kinase (EC 2.7.1.26); FAD synthase (EC 2.7.7.2). Genes: FOL01_1209 (A0A1L6RC41)
  riboflavin + ATP = FMN + ADP + H(+) [RHEA:14357]
  FMN + ATP + H(+) = FAD + diphosphate [RHEA:17237]
